Organism: Rheinheimera lutimaris. Proteins placed by automatic annotation (unreviewed entries).

Sub-pathway: CDP-diacylglycerol from sn-glycerol 3-phosphate
Step 1 of 3: glycerol-3-phosphate 1-O-acyltransferase (EC 2.3.1.15). Genes: plsB (HRH59_14420, A0A7Y5ATN7)
  sn-glycerol 3-phosphate + an acyl-CoA = a 1-acyl-sn-glycero-3-phosphate + CoA [RHEA:15325]
Step 2 of 3: 1-acylglycerol-3-phosphate O-acyltransferase (EC 2.3.1.51). Genes: HRH59_16865 (A0A7Y5ATE6)
  a 1-acyl-sn-glycero-3-phosphate + an acyl-CoA = a 1,2-diacyl-sn-glycero-3-phosphate + CoA [RHEA:19709]
Step 3 of 3: phosphatidate cytidylyltransferase (EC 2.7.7.41). Genes: HRH59_08745 (A0A7Y5ARC3)
  a 1,2-diacyl-sn-glycero-3-phosphate + CTP + H(+) = a CDP-1,2-diacyl-sn-glycerol + diphosphate [RHEA:16229]

Pathway: CDP-diacylglycerol biosynthesis (phospholipid metabolism) in Rheinheimera lutimaris.
